Clusters of the STRING functional association network
Organism: Bacillus pumilus SAFR-032

Mtb iron assimilation by chelation: bmrC, BPUM_RS04750, gltC, BPUM_RS09125, BPUM_RS09130
Prosthetic group metabolic process, and Molybdate ion transport: moaC, mobA, BPUM_RS06690, BPUM_RS06695, mobB, BPUM_RS06705, moaD, modA, modB, moaA, fdhD, BPUM_RS16460
Prosthetic group metabolic process: mobA, BPUM_RS06690, BPUM_RS06695, mobB, BPUM_RS06705, moaD
Mixed, incl. Iron-sulfur cluster assembly, and Transcription regulator Rrf2-type, conserved site: BPUM_RS03455, BPUM_RS04625, BPUM_RS05350, BPUM_RS11915, cymR, erpA, BPUM_RS14425, sufB, sufU, BPUM_RS14625, sufD, sufC, BPUM_RS19215, BPUM_RS14640, metQ, BPUM_RS14650, metN, BPUM_2933
Iron-sulfur cluster assembly, and Transcription regulator Rrf2-type, conserved site: BPUM_RS03455, BPUM_RS04625, BPUM_RS05350, BPUM_RS11915, cymR, erpA, BPUM_RS14425, sufB, sufU, BPUM_RS14625, sufD, sufC
SUF system FeS cluster assembly, SufBD, and Cysteine desulfurase: BPUM_RS05350, sufB, BPUM_RS14625, sufD, sufC
Mixed, incl. AhpD-like, and Sulfur amino acid transport: BPUM_RS14640, metQ, BPUM_RS14650, metN, BPUM_2933
Mixed, incl. carboxyl-O-methyltransferase activity, and 3-Oxoacyl-[acyl-carrier-protein (ACP)] synthase III C terminal: BPUM_RS05765, BPUM_RS09725, dynA, BPUM_RS09735, BPUM_RS09740
Mixed, incl. Menaquinone metabolic process, and Cytochrome complex: ALS35564.1, cspC, BPUM_RS03720, hepT, menG, BPUM_RS10070, mtrB, hbs, BPUM_RS13490, BPUM_RS13495, BPUM_RS13500, BPUM_RS13505, menC, menE, menB, menH, menD, menF, menA, BPUM_RS14205, BPUM_RS14375, BPUM_RS14410, cydC, cydD, cydB, BPUM_RS17430
Menaquinone biosynthesis, and Polyprenyl synthetase, conserved site: cspC, hepT, menG, BPUM_RS10070, mtrB, hbs, menC, menE, menB, menH, menD, menF, menA, BPUM_RS14205
Menaquinone biosynthesis: menC, menE, menB, menH, menD, menF
Mixed, incl. Polyprenyl synthetase, conserved site, and Protein-L-isoaspartate(D-aspartate) O-methyltransferase (PCMT): cspC, hepT, menG, BPUM_RS10070, mtrB, hbs
GMP biosynthesis, and AMP salvage: adk, map, guaB, guaA, pyrG
Mixed, incl. Cytochrome complex, and Pyridine nucleotide-disulphide oxidoreductase: ALS35564.1, BPUM_RS03720, BPUM_RS13490, BPUM_RS13495, BPUM_RS13500, BPUM_RS13505, BPUM_RS14375, BPUM_RS14410, cydC, cydD, cydB, BPUM_RS17430
Mixed, incl. Cytochrome complex, and Pyridine nucleotide-disulphide oxidoreductase: BPUM_RS03720, BPUM_RS14375, BPUM_RS14410, cydC, cydD, cydB, BPUM_RS17430
Mixed, incl. Domain of unknown function DUF1540, and Cytochrome ubiquinol oxidase subunit 1: ALS35564.1, BPUM_RS13490, BPUM_RS13495, BPUM_RS13500, BPUM_RS13505
Queuosine metabolic process, and Holliday junction helicase complex: queG, BPUM_RS06320, queC, queD, queE, queF, BPUM_1267, BPUM_RS06420, tgt, queA, BPUM_RS12020, ruvB, ruvA
Holliday junction helicase complex, and Queuosine biosynthesis: tgt, queA, BPUM_RS12020, ruvB, ruvA
Queuosine biosynthesis: queC, queD, queE, queF, BPUM_1267, BPUM_RS06420
Mixed, incl. Sporulation, and Protein kinase-like domain superfamily: BPUM_RS00190, BPUM_RS00405, BPUM_RS00410, ALS35550.1, BPUM_RS00065, BPUM_RS00155, BPUM_RS00160, BPUM_RS04145, BPUM_RS04610, BPUM_RS04840, BPUM_RS05020, BPUM_RS05140, BPUM_RS05145, BPUM_RS05150, BPUM_RS05155, BPUM_RS05160, BPUM_RS05165, BPUM_RS05450, BPUM_RS06310, BPUM_RS06920, BPUM_RS07010, BPUM_RS07015, BPUM_RS10900, aroQ, BPUM_RS10910, BPUM_RS10915, BPUM_RS10920, BPUM_RS11180, BPUM_RS11220, BPUM_RS11510, BPUM_RS12000, BPUM_RS12130, BPUM_RS12135, ysxE, BPUM_RS12205, BPUM_RS12240, BPUM_RS12405, ytrH, ytrI, BPUM_RS13120, BPUM_RS14265, yutH, BPUM_RS14480
Mixed, incl. Sporulation, and Protein kinase-like domain superfamily: BPUM_RS00190, BPUM_RS00405, BPUM_RS00410, ALS35550.1, BPUM_RS00065, BPUM_RS00155, BPUM_RS00160, BPUM_RS04145, BPUM_RS04610, BPUM_RS04840, BPUM_RS05020, BPUM_RS05140, BPUM_RS05145, BPUM_RS05150, BPUM_RS05155, BPUM_RS05160, BPUM_RS05165, BPUM_RS05450, BPUM_RS06920, BPUM_RS07010, BPUM_RS07015, BPUM_RS11180, BPUM_RS11220, BPUM_RS11510, BPUM_RS12000, BPUM_RS12130, BPUM_RS12135, ysxE, BPUM_RS12205, BPUM_RS12240, BPUM_RS12405, ytrH, ytrI, BPUM_RS13120, BPUM_RS14265, yutH, BPUM_RS14480
Protein kinase-like domain superfamily, and Sporulation: BPUM_RS00405, BPUM_RS00410, BPUM_RS00065, BPUM_RS00155, BPUM_RS00160, BPUM_RS04610, BPUM_RS04840, BPUM_RS05140, BPUM_RS05145, BPUM_RS05150, BPUM_RS05155, BPUM_RS05160, BPUM_RS05165, BPUM_RS06920, BPUM_RS11180, BPUM_RS11220, BPUM_RS11510, BPUM_RS12000, BPUM_RS12130, BPUM_RS12135, ysxE, BPUM_RS12205, BPUM_RS12405, ytrH, ytrI, BPUM_RS13120, yutH, BPUM_RS14480
Mixed, incl. Spore coat protein S-like, and ATPase binding: BPUM_RS00405, BPUM_RS00410, BPUM_RS00065, BPUM_RS00160, BPUM_RS11180, BPUM_RS12000, BPUM_RS12130, BPUM_RS12135, ysxE, BPUM_RS12205, BPUM_RS12405, ytrH, ytrI, yutH
Mixed, incl. Spore coat protein S-like, and ATPase binding: BPUM_RS00065, BPUM_RS00160, BPUM_RS11180, ysxE, BPUM_RS12205, BPUM_RS12405, yutH
Mixed, incl. Protein kinase domain, and Von Willebrand factor, type A: BPUM_RS00405, BPUM_RS00410, BPUM_RS12000, ytrH, ytrI
Mixed, incl. Sporulation lipoprotein YhcN/YlaJ-like, and Spore germination protein GerPA/GerPF: BPUM_RS00155, BPUM_RS04610, BPUM_RS04840, BPUM_RS05140, BPUM_RS05145, BPUM_RS05150, BPUM_RS05155, BPUM_RS05160, BPUM_RS05165, BPUM_RS06920, BPUM_RS11220, BPUM_RS11510, BPUM_RS13120, BPUM_RS14480
Spore germination protein GerPA/GerPF, and Sporulation: BPUM_RS05140, BPUM_RS05145, BPUM_RS05150, BPUM_RS05155, BPUM_RS05160, BPUM_RS05165
Mixed, incl. Kinase regulator activity, and Sporulation lipoprotein YhcN/YlaJ-like: BPUM_RS04610, BPUM_RS11220, BPUM_RS11510, BPUM_RS13120, BPUM_RS14480
Mixed, incl. Sporulation protein YjcZ-like, and Spore germination protein GerPA/GerPF: BPUM_RS00190, ALS35550.1, BPUM_RS04145, BPUM_RS12240, BPUM_RS14265
Mixed, incl. Peptidyl-glutamine methylation, and Peptidase M24B, X-Pro dipeptidase/aminopeptidase P, conserved site: BPUM_RS10900, aroQ, BPUM_RS10910, BPUM_RS10915, BPUM_RS10920
Mostly uncharacterized, incl. YceG-like family, and YtxH-like protein: BPUM_RS01130, BPUM_RS04855, BPUM_RS04870, BPUM_RS05075, BPUM_RS05490, BPUM_RS05530, spoVIF, BPUM_RS06830, BPUM_RS06915, BPUM_RS07800, BPUM_RS11105, BPUM_RS11110, vrrA, BPUM_RS11785, ddcA, BPUM_RS12580, BPUM_RS13135, BPUM_RS13165
Mostly uncharacterized, incl. YceG-like family, and Tetratricopeptide repeat: BPUM_RS05490, spoVIF, BPUM_RS06915, BPUM_RS07800, BPUM_RS11105, BPUM_RS11110, vrrA, BPUM_RS11785, ddcA, BPUM_RS13135, BPUM_RS13165
Mixed, incl. Bacterial-type flagellum-dependent swarming motility, and Virion: BPUM_RS05490, spoVIF, BPUM_RS07800, vrrA, BPUM_RS13135
Mixed, incl. YtxH-like protein, and SurA N-terminal domain: BPUM_RS01130, BPUM_RS04870, BPUM_RS05075, BPUM_RS05530, BPUM_RS06830
Mostly uncharacterized, incl. Endospore-forming forespore, and Sporulation: BPUM_RS00880, BPUM_RS03220, BPUM_RS04135, BPUM_RS04420, BPUM_RS04780, BPUM_RS04785, hpr, BPUM_RS05585, BPUM_RS06490, splB, BPUM_RS09805, BPUM_RS09810, ypjB, BPUM_RS10290, BPUM_RS10355, BPUM_RS11160, BPUM_RS11170, BPUM_RS18830, BPUM_RS12035, BPUM_RS12930, BPUM_RS14125, BPUM_RS14290, BPUM_RS18905, BPUM_RS14705, BPUM_RS14710, racA, BPUM_RS16660
Mostly uncharacterized, incl. lysyl-tRNA aminoacylation, and Chromosome condensation: BPUM_RS00880, BPUM_RS04420, hpr, BPUM_RS05585, BPUM_RS09805, BPUM_RS09810, ypjB, BPUM_RS10355, BPUM_RS11160, BPUM_RS11170, BPUM_RS18830, BPUM_RS12930, BPUM_RS14125, racA, BPUM_RS16660
Mixed, incl. Chromosome condensation, and Transcriptional regulator MarR-type, conserved site: BPUM_RS00880, hpr, BPUM_RS05585, ypjB, BPUM_RS11160, BPUM_RS11170, BPUM_RS18830, BPUM_RS14125, racA, BPUM_RS16660
Mixed, incl. Transcriptional regulator MarR-type, conserved site, and SIS domain superfamily: hpr, BPUM_RS05585, BPUM_RS18830, BPUM_RS14125, BPUM_RS16660
Ribosomal small subunit biogenesis, and tRNA pseudouridine synthesis: rimP, BPUM_RS07890, infB, rbfA, truB
Mixed, incl. Chromosome condensation, and LysM domain: BPUM_RS00880, ypjB, BPUM_RS11160, BPUM_RS11170, racA
